# Protein translocation > chloroplast > inner envelope TIC translocation system > redox regulon complex > component Tic62

Organism: Miscanthus sinensis
Source: MapMan bin assignment (PLAZA 5.0)

Genes assigned to this bin (2):
- Misin03G037000
- Misin04G002900

Identifier: 23.1.3.5.3
Parent bin: Protein translocation > chloroplast > inner envelope TIC translocation system > redox regulon complex
